# stress > biotic > signalling > MLO-like

Organism: Eucalyptus grandis
Source: MapMan bin assignment (MapMan 3, Phytozome 201)

Genes assigned to this bin (24):
EUGRSUZ_A00400, EUGRSUZ_E00008, EUGRSUZ_L02996, LOC104420034, LOC104420036, LOC104420037, LOC104420747, LOC104421801, LOC104422775, LOC104424965, LOC104427912, LOC104429838, LOC104432855, LOC104435749, LOC104441304, LOC104452135, LOC104452331, LOC104455835, MLO, XM_030626117.1, XM_030642204.1, XM_030642961.1, XM_030647413.1, XM_030648771.1

Identifier: 20.1.3.1
Parent bin: stress > biotic > signalling
